One subsystem of Minicystis-rosea (paromita98/RECONSTRUCTION-OF-GENOME-SCALE-METABOLIC-MODEL), a genome-scale metabolic model of Minicystis rosea: 3 reactions and 1 gene.

1. UDP-N-acetyl-D-glucosamine 2-epimerase, EC 5.1.3.14
   H2O + UDP-N-acetylglucosamine => UDP + N-Acetyl-D-mannosamine  (cytosol)
   Genes: NZ_CP016211_1_14647292_14648353

2. UDP-N-acetyl-D-glucosamine 2-epimerase, EC 5.1.3.14
   UDP-N-acetylglucosamine <=> UDP-N-acetyl-D-mannosamine  (cytosol)
   Genes: NZ_CP016211_1_14647292_14648353

3. N-acetyl-D-mannosamine N-acetylmannosaminohydrolase, EC 5.1.3.14
   H2O + UDP-N-acetyl-D-mannosamine => UDP + N-Acetyl-D-mannosamine  (cytosol)
   Genes: NZ_CP016211_1_14647292_14648353

Subsystem: Escherichia coli serotype O:85/Salmonella enterica serotype O:17 O antigen biosynthesis